UDP-N-acetyl-alpha-D-glucosamine biosynthesis in Rugamonas aquatica

Class: Nucleotide-sugar biosynthesis. Proteins placed by automatic annotation (unreviewed entries).

Sub-pathway: UDP-N-acetyl-alpha-D-glucosamine from N-acetyl-alpha-D-glucosamine 1-phosphate
Step 1 of 1: UDP-N-acetylglucosamine diphosphorylase (EC 2.7.7.23); glucosamine-1-phosphate N-acetyltransferase (EC 2.3.1.157). Genes: glmU (GEV02_09265, A0A6A7MZY5)
  N-acetyl-alpha-D-glucosamine 1-phosphate + UTP + H(+) = UDP-N-acetyl-alpha-D-glucosamine + diphosphate [RHEA:13509]
  alpha-D-glucosamine 1-phosphate + acetyl-CoA = N-acetyl-alpha-D-glucosamine 1-phosphate + CoA + H(+) [RHEA:13725]
